N(7)-methylguanine-tRNA biosynthesis in Achromobacter insuavis

Class: tRNA modification. Proteins placed by automatic annotation (unreviewed entries).

Member: tRNA (guanine(46)-N(7))-methyltransferase (EC 2.1.1.33). Genes: trmB (LMG26845_01386, A0A6J4ZR93)
  guanosine(46) in tRNA + S-adenosyl-L-methionine = N(7)-methylguanosine(46) in tRNA + S-adenosyl-L-homocysteine [RHEA:42708]
